# Coenzyme metabolism > iron-sulfur cluster assembly machinery > mitochondrial ISC system > transfer phase > scaffold protein (ISC-A)

Organism: Elaeis guineensis
Source: MapMan bin assignment (PLAZA 5.0)

Genes assigned to this bin (2):
- p5.00_sc00036_p0204
- p5.00_sc00139_p0027

Identifier: 7.11.2.2.1
Parent bin: Coenzyme metabolism > iron-sulfur cluster assembly machinery > mitochondrial ISC system > transfer phase
